Organism: Eragrostis curvula
Source: MapMan bin assignment (PLAZA 5.0)

Regulatory subunit (4):
EJB05_20827, EJB05_20891, EJB05_28583, EJB05_51450

MapMan bin: Amino acid metabolism > biosynthesis > aspartate family > aspartate-derived amino acids > isoleucine > acetolactate synthase complex
Identifier: 4.1.2.2.8.3
Parent bin: Amino acid metabolism > biosynthesis > aspartate family > aspartate-derived amino acids > isoleucine
Child terms with annotated genes: Amino acid metabolism > biosynthesis > aspartate family > aspartate-derived amino acids > isoleucine > acetolactate synthase complex > regulatory subunit (4)
